Chloroalkane and chloroalkene degradation - Allorhizobium ampelinum
KEGG pathway avi00625
Organism: Allorhizobium ampelinum (Prokaryotes > Bacteria > Alphaproteobacteria > Allorhizobium)
The steps and any description are KEGG's general ones. This genome's genes are matched to them by orthology.
Class: Metabolism > Xenobiotics biodegradation and metabolism

## Reactions
Chloroacetaldehyde => Chloroacetic acid. Chloroacetaldehyde + NAD+ + H2O <=> Chloroacetic acid + NADH + H+ (R05286, EC 1.2.1.3). Catalysed by aldehyde dehydrogenase (NAD+): Avi_8188, Avi_3559, vdh (Avi_5334), Avi_5673, vdh (Avi_5953).
Chloroacetic acid => Glycolate. Chloroacetic acid + H2O <=> Glycolate + Hydrochloric acid (R05287, EC 3.8.1.2). Catalysed by 2-haloacid dehalogenase: dehII (Avi_5670), Avi_1090.
trans-3-Chloro-2-propene-1-ol => trans-3-Chloroallyl aldehyde. trans-3-Chloro-2-propene-1-ol + NAD+ <=> trans-3-Chloroallyl aldehyde + NADH + H+ (R05233, EC 1.1.1.1). Catalysed by alcohol dehydrogenase: Avi_2036; S-(hydroxymethyl)glutathione dehydrogenase / alcohol dehydrogenase: adhC (Avi_2506); alcohol dehydrogenase, propanol-preferring: adhP (Avi_5768), adhP (Avi_8187), adhP (Avi_9223).
trans-3-Chloroallyl aldehyde => trans-3-Chloroacrylic acid. trans-3-Chloroallyl aldehyde + H2O <=> trans-3-Chloroacrylic acid + 2 H+ (R05237, EC 1.2.1.3). Catalysed by aldehyde dehydrogenase (NAD+): Avi_8188, Avi_3559, vdh, Avi_5673.
cis-3-Chloro-2-propene-1-ol => cis-3-Chloroallyl aldehyde. cis-3-Chloro-2-propene-1-ol + NAD+ <=> cis-3-Chloroallyl aldehyde + NADH + H+ (R05234, EC 1.1.1.1). Catalysed by alcohol dehydrogenase: Avi_2036; S-(hydroxymethyl)glutathione dehydrogenase / alcohol dehydrogenase: adhC; alcohol dehydrogenase, propanol-preferring: adhP.
cis-3-Chloroallyl aldehyde => cis-3-Chloroacrylic acid. cis-3-Chloroallyl aldehyde + H2O <=> cis-3-Chloroacrylic acid + 2 H+ (R05238, EC 1.2.1.3). Catalysed by aldehyde dehydrogenase (NAD+): Avi_8188, Avi_3559, vdh, Avi_5673.
